Neuroactive ligand-receptor interaction - Drosophila persimilis
KEGG pathway dpe04080
Organism: Drosophila persimilis (Eukaryotes > Animals > Insects > Diptera)
Derived from the reference map by orthology, which does not show that the pathway is active here.
Class: Environmental Information Processing > Signaling molecules and interaction

Interactions and regulation (reference wiring, genes placed by orthology):
* Acetylcholine activates mAChR-B/mAChR-A/mAChR-C.
* Dopamine activates Dop1R1/Dop2R/Dop1R2.
* Calcitonin activates Dh31-R/hec.
* N-Acetylaspartylglutamate activates Nmdar1/Nmdar2.
* 4-Aminobutanoate activates Lcch3 group (Lcch3, Rdl, 6603584 [GABRA], 6598885 [GABRA]).
* Serotonin activates 5-HT1A group (5-HT1A, 5-HT1B, 5-HT2A, 5-HT2B, 5-HT7).
* L-Glutamate activates GluRIA group (GluRIA, GluRIB, Nmdar1, Nmdar2).
* L-Aspartate activates GluRIA group.
* L-Cysteate activates GluRIA group.
* L-Homocysteic acid activates GluRIA group.
* Gpa2/Gpb5 activates Lgr1.
* Bombesin activates CCHa2-R/6592487 [BRS3].
* Porphyrin activates 6588977 [TSPO].
* L-Glutamate/L-Aspartate/L-Cysteate activates mGluR.
* Adenosine activates AdoR.
* 4-Aminobutanoate activates GABA-B-R2/GABA-B-R3/GABA-B-R1.
* Progesterone activates MSBP/6600296 [PGRMC1_2]/6589782 [PGRMC1_2].
* Progesterone activates MSBP/6600296 [PGRMC1_2]/6589782 [PGRMC1_2].

Genes:
* mAChR-B (6587815): uncharacterized protein LOC6587815 [K04131]
* mAChR-A (6601313): muscarinic acetylcholine receptor DM1 [K04131]
* mAChR-C (6597750): D(1) dopamine receptor [K04134]
* Dop1R1 (6588380): dopamine receptor 1 [K04144]
* Dop2R (6597322): dopamine D2-like receptor [K04145]
* Dop1R2 (113567348): LOW QUALITY PROTEIN: dopamine receptor 2 [K04148]
* 5-HT1A (6590335): 5-hydroxytryptamine receptor 2A [K04153]
* 5-HT1B (6590075): 5-hydroxytryptamine receptor 2B [K04153]
* 5-HT2A (6591979): 5-hydroxytryptamine receptor 2A [K04157]
* 5-HT2B (6588121): dopamine D2-like receptor [K04157]
* 5-HT7 (6594753): 5-hydroxytryptamine receptor 1 [K04163]
* 6592487: neuropeptide CCHamide-1 receptor [K04170]
* CCHa2-R (6601643): neuropeptide CCHamide-2 receptor [K04170]
* CCKLR-17D3 (6601719): gastrin/cholecystokinin type B receptor [K04194]
* CCKLR-17D1 (6601722): gastrin/cholecystokinin type B receptor [K04194]
* PK1-R (6588368): pyrokinin-1 receptor [K05052]
* 6596197: neuropeptides capa receptor isoform X1 [K05052]
* PK2-R2 (6587525): LOW QUALITY PROTEIN: pyrokinin-1 receptor [K05052]
* PK2-R1 (6587569): neurotensin receptor type 1 [K05052]
* SIFaR (6598769): neuropeptide SIFamide receptor [K08375]
* 6592692: galanin receptor type 1 [K08375]
* CCAP-R (6591898): cardioacceleratory peptide receptor [K08376]
* TkR86C (6594059): tachykinin-like peptides receptor 86C [K04224]
* TkR99D (6594793): tachykinin-like peptides receptor 99D [K04224]
* 6592582: trypsin zeta [K01312; EC 3.4.21.4]
* 6592574: trypsin iota [K01312; EC 3.4.21.4]
* 6592580: trypsin theta [K01312; EC 3.4.21.4]
* 6592579: trypsin alpha [K01312; EC 3.4.21.4]
* 6588718: trypsin-1 [K01312; EC 3.4.21.4]
* 6589618: trypsin alpha [K01312; EC 3.4.21.4]
* 6592576: trypsin delta/gamma-like protein CG30031 [K01312; EC 3.4.21.4]
* 6592577: trypsin alpha [K01312; EC 3.4.21.4]
* 6592578: trypsin epsilon [K01312; EC 3.4.21.4]
* kappaTry (6592819): trypsin eta [K01312; EC 3.4.21.4]
* lambdaTry (6592820): trypsin-7 [K01312; EC 3.4.21.4]
* 6593580: trypsin [K01312; EC 3.4.21.4]
* 6592288: seminase [K01312; EC 3.4.21.4]
* 6593518: trypsin-1 [K01312; EC 3.4.21.4]
* 6596204: trypsin beta [K01312; EC 3.4.21.4]
* 6596205: trypsin alpha-3 [K01312; EC 3.4.21.4]
* 6596207: seminase [K01312; EC 3.4.21.4]
* 6596208: seminase [K01312; EC 3.4.21.4]
* 6599234: trypsin isoform X2 [K01312; EC 3.4.21.4]
* 6603679: trypsin alpha-3 [K01312; EC 3.4.21.4]
* 6592581: trypsin eta [K01312; EC 3.4.21.4]
* 6601599: trypsin 3A1 [K01312; EC 3.4.21.4]
* 6601817: serine protease 1 [K01312; EC 3.4.21.4]
* 6590120: chymotrypsin-2 [K01312; EC 3.4.21.4]
* 6598764: chymotrypsin-2 [K01312; EC 3.4.21.4]
* 6598765: chymotrypsin-1 [K01312; EC 3.4.21.4]
* 6599233: trypsin-1 [K01312; EC 3.4.21.4]
* 6599235: trypsin eta [K01312; EC 3.4.21.4]
* 6592462: serine protease 1 [K01312; EC 3.4.21.4]
* 6591832: trypsin-4 [K01312; EC 3.4.21.4]
* 6589424: cationic trypsin [K01312; EC 3.4.21.4]
* Ser8 (6591036): trypsin alpha-3 [K01312; EC 3.4.21.4]
* 6601214: serine protease 1 [K01312; EC 3.4.21.4]
* 6593114: trypsin beta [K01312; EC 3.4.21.4]
* 6600924: trypsin-1 [K01312; EC 3.4.21.4]
* 6593242: trypsin 3A1 [K01312; EC 3.4.21.4]
* 6597174: trypsin beta [K01312; EC 3.4.21.4]
* 6597175: trypsin beta [K01312; EC 3.4.21.4]
* 6595051: trypsin-1 [K01312; EC 3.4.21.4]
* 6596754: trypsin-1 [K01312; EC 3.4.21.4]
* 6595030: chymotrypsin-2 [K01312; EC 3.4.21.4]
* 6596310: serine protease 1 [K01312; EC 3.4.21.4]
* 6596203: trypsin alpha [K01312; EC 3.4.21.4]
* Gpa2 (113565458): LOW QUALITY PROTEIN: thyrostimulin alpha-2 subunit [K25483]
* Gpb5 (113565482): thyrostimulin beta-5 subunit [K25484]
* Lgr1 (6594527): lutropin-choriogonadotropic hormone receptor isoform X2 [K04249]
* AdoR (6595047): G-protein coupled receptor moody isoform X1 [K04266]
* AkhR (6593526): gonadotropin-releasing hormone receptor isoform X1 [K04280]
* 6596153: gonadotropin-releasing hormone receptor [K04280]
* Lgr3 (6592009): relaxin receptor 2 [K04307]
* Lgr4 (6599310): relaxin receptor 2 [K04307]
* Dh31-R (6590272): calcitonin gene-related peptide type 1 receptor isoform X1 [K04577]
* hec (6602586): calcitonin gene-related peptide type 1 receptor [K04577]
* Dh44-R1 (6590223): diuretic hormone receptor isoform X1 [K04578]
* Dh44-R2 (6600803): LOW QUALITY PROTEIN: diuretic hormone receptor [K04578]
* mGluR (6603494): metabotropic glutamate receptor [K04606]
* GABA-B-R2 (6587660): gamma-aminobutyric acid type B receptor subunit 2 [K04615]
* GABA-B-R3 (6595450): gamma-aminobutyric acid type B receptor subunit 1 [K04615]
* GABA-B-R1 (6593700): gamma-aminobutyric acid type B receptor subunit 1 isoform X1 [K04615]
* Nmdar1 (6591341): glutamate [NMDA] receptor subunit 1 [K05208]
* Nmdar2 (6596746): glutamate receptor ionotropic, NMDA 2B isoform X1 [K05210]
* 6603584: gamma-aminobutyric acid receptor alpha-like [K05175]
* 6598885: gamma-aminobutyric acid receptor alpha-like [K05175]
* Lcch3 (113566065): gamma-aminobutyric acid receptor subunit beta-like [K05181]
* Rdl (6602732): gamma-aminobutyric acid receptor subunit beta [K05181]
* GluRIA (6601663): glutamate receptor 1 isoform X1 [K05199]
* GluRIB (6602712): glutamate receptor 1 [K05199]
* 6588977: translocator protein [K05770]
* MSBP (6603542): membrane-associated progesterone receptor component 1 isoform X1 [K17278]
* 6600296: uncharacterized protein LOC6600296 [K17278]
* 6589782: uncharacterized protein LOC6589782 [K17278]

Compounds on the reference map, across all species:
ATP; ADP; UDP; L-Glutamate; Glycine; L-Aspartate; UTP; beta-Alanine; Adenosine; Taurine; 4-Aminobutanoate; Histamine; Tryptamine; Progesterone; Tyramine; L-Cysteate; L-Noradrenaline; Prostaglandin E2; Prostaglandin F2alpha; 1-Acyl-sn-glycerol 3-phosphate; Prostaglandin D2; Cortisol; Serotonin; L-Adrenaline; Sphinganine 1-phosphate; Prostaglandin I2; Morphine; Melatonin; Thyroxine; Acetylcholine; Leukotriene B4; Leukotriene C4; Thromboxane A2; Triiodothyronine; Dopamine; Octopamine; 2-Acetyl-1-alkyl-sn-glycero-3-phosphocholine; Porphyrin; Leukotriene D4; Leukotriene E4; Sphingosine 1-phosphate; Lipoxin A4; Calcitonin; Anandamide; N-Acetylaspartylglutamate; N-Arachidonyldopamine; N-Oleoyldopamine; 2-Arachidonoylglycerol; Endomorphin-1; Endomorphin-2; Bombesin; L-Homocysteic acid; Palmitoylethanolamide
